Vitamins

Organism: Xenopus tropicalis
Source: Reactome R-XTR-211916; GO: vitamin metabolic process (GO:0006766)

Inferred computationally, by protein orthology, from the curated human pathway; names of forms and residue numbers follow that pathway's proteins.

Evidence (PubMed): 15102545, 16584116

Part of: Cytochrome P450 - arranged by substrate type

Steps (the source gives no order):

Reaction 1: CYP26A1,B1 4-hydroxylate atRA
H+ + atRA + O2 + NADPH => NADP+ + 4OH-atRA + H2O
Compartment: endoplasmic reticulum lumen
Enzyme or catalyst: CYP26A1,B1,C1 [endoplasmic reticulum membrane], retinoic acid 4-hydroxylase activity
Where:
  atRA = all-trans-retinoic acid
  4OH-atRA = all-trans-4-hydroxyretinoic acid
  CYP26A1,B1,C1 = any of cyp26a1, cyp26b1, cyp26c1
Evidence (PubMed): 10823918, 9716180

Reaction 2: CYP2R1 25-hydroxylates VD3 to 25(OH)D
H+ [cytosol] + VD3 [endoplasmic reticulum membrane] + O2 [cytosol] + NADPH [cytosol] => H2O [cytosol] + CDL [endoplasmic reticulum membrane] + NADP+ [cytosol]
Enzyme or catalyst: CYP2R1 [endoplasmic reticulum membrane], vitamin D 25-hydroxylase activity
Where:
  VD3 = calciol
  CDL = calcidiol
Evidence (PubMed): 12867411, 15465040

Reaction 3: CYP26C1 4-hydroxylates 9cRA
H+ + O2 + NADPH + 9cRA => H2O + NADP+ + 4OH-9cRA
Compartment: cytosol
Enzyme or catalyst: cyp26c1 [endoplasmic reticulum membrane], retinoic acid 4-hydroxylase activity
Where:
  9cRA = 9-cis-retinoic acid
  4OH-9cRA = 9-cis-4-hydroxyretinoic acid
Evidence (PubMed): 14532297
Follows, from another pathway: ALDH8A1 oxidises 9cRAL to 9cRA (in RA biosynthesis pathway)

Participating genes (4): cyp26a1, cyp26b1, cyp26c1, cyp2r1